Organism: Rattus norvegicus (translated from human by orthology)
Evidence: text mining, prediction, high-throughput screens or automatic expansion of pathway diagrams; not curated as such by hand

Text-mined or predicted regulation:
Transcription factors without a cited paper, each regulates transcription of [this gene product]: A0A0A0MY02, A0A8I6AEB9, A0A8I6AKC1, A0A8I6AMA1, A6HRJ3, A6HTZ6, A6I0N3, A6IXY6, A6JDG0, A6JIQ4, A6JMJ5, A6JX14, A6K2T4, A6K4S7, Arid2, Arid3a, Atf2, Atf3, Bcl11a, Bcl6, Bhlhe40, Cebpd, Creb1, Creb3l1, Crem, Ehf, Etv4, F7EYG9, Foxk2, Foxm1, Gata6, Gtf2b, Hmbox1, Hnf4g, Irf1, Klf5, Klf6, Kmt2a, Lhx2, Maff, Max, Maz, Mef2a, Mxi1, Myc, Mynn, Nfe2l2, Nfic, Nfkb1, Nfya, Nfyb, Nr1h2, Nr2f2, Nr3c1, Nr4a1, Otx2, Pax5, Pax6, Pou2f1, Prox1, Runx3, Rxra, Smad1, Smad5, Sox13, Sox9, Sp1, Sp4, Tbp, Tcf12, Tcf3, Tcf7, Tcf7l2, Tead4, Tfdp1, Twist1, Yy1, Zbtb7a, Zfp318, Zfp658 [ReMap, DoRothEA confidence D]; A0A0G2K7Q3, A6ILF7, B0BMU5, Jun [HOCOMOCO, ReMap, DoRothEA confidence C]; A0A8I5ZMQ8, E2f4, Epas1, Esr1, Fos, Foxa1, Foxp1, Gata2, Gata3, Mitf, Tfap2c [PAZAR, DoRothEA confidence D]; Egr1, Ets1, Hnf4a [PAZAR, ReMap, DoRothEA confidence B]; Jund [HOCOMOCO, JASPAR, ReMap, DoRothEA confidence C]; Zfp263 [ENCODE-proximal, JASPAR, PAZAR, DoRothEA confidence C]

Target: Igf2bp3
Identifier: A0A0G2K0Y2